Organism: Salix dunnii. Proteins placed by automatic annotation (unreviewed entries).

Other members. Genes: SADUNF_Sadunf14G0071800 (A0A835JGV3)

Pathway: pyridoxal 5'-phosphate salvage (cofactor metabolism) in Salix dunnii.
